One subsystem of AGORA2 Gordonibacter pamelaeae ERR2221387, a genome-scale metabolic model of Gordonibacter pamelaeae ERR2221387, version 2.01: 8 reactions and 7 genes.
Reactions are grouped by the subsystem they have in other AGORA2 strains.

1. acyl-carrier protein synthase, EC 2.7.8.7
   apoprotein + CoA -> acyl carrier protein + H+ + adenosine 3,5-bismonophosphate(4-)  (cytoplasm)
   Genes: ERR2221387.contigs.RAST.CDS.681
   MetaNetX MNXR81542

2. 2 dehydropantoate 2 reductase, EC 1.1.1.169
   2-Dehydropantoate + H+ + NADPH <-> NADP+ + (R)-Pantoate  (cytoplasm)
   Genes: ERR2221387.contigs.RAST.CDS.1961
   MetaNetX MNXR1788

3. Pantothenate Kinase, EC 2.7.1.33
   ATP + (R)-Pantothenate -> D-4-Phosphopantothenate + ADP + H+  (cytoplasm)
   Genes: ERR2221387.contigs.RAST.CDS.1343 or ERR2221387.contigs.RAST.CDS.2441
   Rhea 16376; KEGG R03018; MetaNetX MNXR103050

4. Phosphopantothenate-Cysteine Ligase, EC 6.3.2.-, 6.3.2.5
   D-4-Phosphopantothenate + ATP + L-cysteine -> N-((R)-4-Phosphopantothenoyl)-L-cysteine + AMP + H+ + Diphosphate  (cytoplasm)
   Genes: ERR2221387.contigs.RAST.CDS.1370
   Rhea 25159; KEGG R04230; MetaNetX MNXR103120

5. Phosphopantothenoylcysteine Decarboxylase, EC 4.1.1.36
   N-((R)-4-Phosphopantothenoyl)-L-cysteine + H+ -> CO2 + Pantetheine 4-phosphate  (cytoplasm)
   Genes: ERR2221387.contigs.RAST.CDS.1370 and ERR2221387.contigs.RAST.CDS.1370
   Rhea 16796; KEGG R03269; MetaNetX MNXR103098

6. Phosphopantetheine Adenylyltransferase (Ec 2.7.7.3)
   ATP + H+ + Pantetheine 4-phosphate -> Dephospho-CoA + Diphosphate  (cytoplasm)
   Genes: ERR2221387.contigs.RAST.CDS.1204
   MetaNetX MNXR4514

7. Dephospho Coenzyme A Kinase, EC 2.7.1.24
   ATP + Dephospho-CoA -> ADP + CoA + H+  (cytoplasm)
   Genes: ERR2221387.contigs.RAST.CDS.2687
   Rhea 18248; KEGG R00130; MetaNetX MNXR97762

8. (R)-4-Phosphopantothenate:L-Cysteine Ligase Ec:6.3.2.5
   D-4-Phosphopantothenate + CTP + L-cysteine -> N-((R)-4-Phosphopantothenoyl)-L-cysteine + CMP + H+ + Diphosphate  (cytoplasm)
   Genes: ERR2221387.contigs.RAST.CDS.1370
   MetaNetX MNXR4400

Genes: ERR2221387.contigs.RAST.CDS.681, ERR2221387.contigs.RAST.CDS.2687, ERR2221387.contigs.RAST.CDS.1961, ERR2221387.contigs.RAST.CDS.1343, ERR2221387.contigs.RAST.CDS.2441, ERR2221387.contigs.RAST.CDS.1370, ERR2221387.contigs.RAST.CDS.1204

Subsystem: CoA synthesis